# Cell wall organisation > pectin > modification and degradation > pectate lyase

Organism: Asparagus officinalis
Source: MapMan bin assignment (PLAZA 5.0)

Genes assigned to this bin (7):
- evm.TU.AsparagusV1_04.319.V1.1
- evm.TU.AsparagusV1_06.817.V1.1
- evm.TU.AsparagusV1_01.2254.V1.1
- evm.TU.AsparagusV1_05.219.V1.1
- evm.TU.AsparagusV1_02.412.V1.1
- evm.TU.AsparagusV1_07.3425.V1.1
- evm.TU.AsparagusV1_05.1484.V1.1

Identifier: 21.3.5.2
Parent bin: Cell wall organisation > pectin > modification and degradation
